# Methane metabolism - Sphingomonas glaciei
KEGG pathway sglc00680
Organism: Sphingomonas glaciei (Prokaryotes > Bacteria > Alphaproteobacteria > Sphingomonas)
The steps and any description are KEGG's general ones. This genome's genes are matched to them by orthology.
Class: Metabolism > Energy metabolism

Serine biosynthesis, glycerate-3P => serine (module M00020, complete in this genome):
1) 3-Phospho-D-glycerate => 3-Phosphonooxypyruvate. 3-Phospho-D-glycerate + NAD+ <=> 3-Phosphonooxypyruvate + NADH + H+ (R01513, EC 1.1.1.95). Catalysed by D-3-phosphoglycerate dehydrogenase / 2-oxoglutarate reductase: serA (M1K48_12390).
2) 3-Phosphonooxypyruvate => O-Phospho-L-serine. O-Phospho-L-serine + 2-Oxoglutarate <=> 3-Phosphonooxypyruvate + L-Glutamate (R04173, EC 2.6.1.52). Catalysed by phosphoserine aminotransferase: M1K48_12395.
3) O-Phospho-L-serine => L-Serine. O-Phospho-L-serine + H2O <=> L-Serine + Orthophosphate (R00582, EC 3.1.3.3). Catalysed by phosphoserine phosphatase: serB (M1K48_04300).

Further reactions:
Glycine => L-Serine. 5,10-Methylenetetrahydrofolate + Glycine + H2O <=> Tetrahydrofolate + L-Serine (R00945, EC 2.1.2.1). Catalysed by glycine hydroxymethyltransferase: M1K48_14210.
2-Phospho-D-glycerate <=> Phosphoenolpyruvate. 2-Phospho-D-glycerate <=> Phosphoenolpyruvate + H2O (R00658, EC 4.2.1.11). Catalysed by enolase 1/2/3: eno (M1K48_04145).
Oxaloacetate => (S)-Malate. (S)-Malate + NAD+ <=> Oxaloacetate + NADH + H+ (R00342, EC 1.1.1.37). Catalysed by malate dehydrogenase: mdh (M1K48_12885).
Acetate <=> Acetyl-CoA. ATP + Acetate + CoA <=> AMP + Diphosphate + Acetyl-CoA (R00235, EC 6.2.1.1). Catalysed by acetyl-CoA synthetase: acs (M1K48_05810).
(2R)-3-Sulfolactate => 3-Sulfopyruvate. (2R)-3-Sulfolactate + NAD+ <=> 3-Sulfopyruvate + NADH + H+ (R07136, EC 1.1.1.37). Catalysed by malate dehydrogenase: mdh.
Glycerone phosphate <=> D-Fructose 1,6-bisphosphate. D-Fructose 1,6-bisphosphate <=> Glycerone phosphate + D-Glyceraldehyde 3-phosphate (R01068, EC 4.1.2.13). Catalysed by fructose-bisphosphate aldolase, class I: M1K48_05520.
D-Fructose 1,6-bisphosphate => D-Fructose 6-phosphate. D-Fructose 1,6-bisphosphate + H2O <=> D-Fructose 6-phosphate + Orthophosphate (R00762, EC 3.1.3.11). Catalysed by fructose-1,6-bisphosphatase II / sedoheptulose-1,7-bisphosphatase: glpX (M1K48_08165).
L-Serine => 5,10-Methylenetetrahydromethanopterin. L-Serine + 5,6,7,8-Tetrahydromethanopterin <=> 5,10-Methylenetetrahydromethanopterin + Glycine + H2O (R09099, EC 2.1.2.1). Catalysed by glycine hydroxymethyltransferase: M1K48_14210.
2-Phospho-D-glycerate <=> 3-Phospho-D-glycerate (R01518, EC 5.4.2.11). Catalysed by 2,3-bisphosphoglycerate-dependent phosphoglycerate mutase: gpmA (M1K48_09310).
S-(Hydroxymethyl)glutathione => S-Formylglutathione. S-(Hydroxymethyl)glutathione + NAD+ <=> S-Formylglutathione + NADH + H+ (R06983, EC 1.1.1.284). Catalysed by S-(hydroxymethyl)glutathione dehydrogenase / alcohol dehydrogenase: M1K48_08415.
S-Formylglutathione => Formate. S-Formylglutathione + H2O <=> Formate + Glutathione (R00527, EC 3.1.2.12). Catalysed by S-formylglutathione hydrolase: fghA (M1K48_08400).

Modules complete in this genome:
Serine biosynthesis, glycerate-3P => serine (M00020)
